Organism: Stieleria marina. Proteins placed by automatic annotation (unreviewed entries).

Sub-pathway: 5-aminolevulinate from L-glutamyl-tRNA(Glu)
Step 1 of 2: glutamyl-tRNA reductase (EC 1.2.1.70). Genes: hemA (K239x_09270, A0A517NPD6)
  (S)-4-amino-5-oxopentanoate + tRNA(Glu) + NADP(+) = L-glutamyl-tRNA(Glu) + NADPH + H(+) [RHEA:12344]
Step 2 of 2: glutamate-1-semialdehyde 2,1-aminomutase (EC 5.4.3.8). Genes: hemL (K239x_41050, A0A517NY91)
  (S)-4-amino-5-oxopentanoate = 5-aminolevulinate [RHEA:14265]

Sub-pathway: coproporphyrinogen-III from 5-aminolevulinate
Step 1 of 4: porphobilinogen synthase (EC 4.2.1.24). Genes: hemB (K239x_05840, A0A517NNG5)
  2 5-aminolevulinate = porphobilinogen + 2 H2O + H(+) [RHEA:24064]
Step 4 of 4: uroporphyrinogen decarboxylase (EC 4.1.1.37). Genes: hemE (K239x_19250, A0A517NS57)
  uroporphyrinogen III + 4 H(+) = coproporphyrinogen III + 4 CO2 [RHEA:19865]

Pathway: protoporphyrin-IX biosynthesis (porphyrin-containing compound metabolism) in Stieleria marina.
